# Mismatch repair - Amycolatopsis bartoniae
KEGG pathway abar03430
Organism: Amycolatopsis bartoniae (Prokaryotes > Bacteria > Actinomycetota > Amycolatopsis)
Genes are placed on KEGG's reference pathway by orthology. The organism may not use every step.
Class: Genetic Information Processing > Replication and repair

Genes:
- pcrA (AMYBAR_000723): (GenBank) DNA helicase PcrA [K03657; EC 5.6.2.4]
- AMYBAR_001021: ATP-dependent DNA helicase [K03657; EC 5.6.2.4]
- AMYBAR_001107: ATP-dependent DNA helicase UvrD2 [K03657; EC 5.6.2.4]
- xseA (AMYBAR_006403): (GenBank) exodeoxyribonuclease VII large subunit [K03601; EC 3.1.11.6]
- AMYBAR_006405: exodeoxyribonuclease VII small subunit [K03602; EC 3.1.11.6]
- AMYBAR_001653: single-stranded DNA-binding protein [K03111]
- AMYBAR_007337: single-stranded DNA-binding protein [K03111]
- dnaE (AMYBAR_005894): (GenBank) DNA polymerase III subunit alpha [K02337; EC 2.7.7.7]
- dnaN (AMYBAR_000002): (GenBank) DNA polymerase III subunit beta [K02338; EC 2.7.7.7]
- AMYBAR_005364: DNA polymerase III subunit beta [K02338; EC 2.7.7.7]
- AMYBAR_007040: DNA polymerase III subunit gamma and tau [K02343; EC 2.7.7.7]
- holA (AMYBAR_001766): (GenBank) DNA polymerase III subunit delta [K02340; EC 2.7.7.7]
- AMYBAR_006951: DNA polymerase III subunit delta' [K02341; EC 2.7.7.7]
- AMYBAR_005850: DEDD exonuclease domain-containing protein [K02342; EC 2.7.7.7]
- AMYBAR_006811: exonuclease domain-containing protein [K02342; EC 2.7.7.7]
- ligA (AMYBAR_001432): (GenBank) NAD-dependent DNA ligase LigA [K01972; EC 6.5.1.2]
